Protoporphyrin-IX biosynthesis in Cryobacterium psychrotolerans

Class: Porphyrin-containing compound metabolism. Proteins placed by automatic annotation (unreviewed entries).

Sub-pathway: 5-aminolevulinate from L-glutamyl-tRNA(Glu)
Step 1 of 2: glutamyl-tRNA reductase (EC 1.2.1.70). Genes: hemA (SAMN05216282_10522, A0A1G9B3D6)
  (S)-4-amino-5-oxopentanoate + tRNA(Glu) + NADP(+) = L-glutamyl-tRNA(Glu) + NADPH + H(+) [RHEA:12344]
Step 2 of 2: glutamate-1-semialdehyde 2,1-aminomutase (EC 5.4.3.8). Genes: hemL (SAMN05216282_10511, A0A1G9B1L6)
  (S)-4-amino-5-oxopentanoate = 5-aminolevulinate [RHEA:14265]

Sub-pathway: coproporphyrinogen-III from 5-aminolevulinate
Step 1 of 4: porphobilinogen synthase (EC 4.2.1.24). Genes: SAMN05216282_10512 (A0A1G9B1C5)
  2 5-aminolevulinate = porphobilinogen + 2 H2O + H(+) [RHEA:24064]
Step 3 of 4: uroporphyrinogen-III synthase (EC 4.2.1.75). Genes: SAMN05216282_10513 (A0A1G9B1E2)
  hydroxymethylbilane = uroporphyrinogen III + H2O [RHEA:18965]
Step 4 of 4: uroporphyrinogen decarboxylase (EC 4.1.1.37). Genes: hemE (SAMN05216282_10521, A0A1G9B280)
  uroporphyrinogen III + 4 H(+) = coproporphyrinogen III + 4 CO2 [RHEA:19865]
